FMN biosynthesis in Halorubrum tebenquichense DSM 14210

Class: Cofactor biosynthesis. Proteins placed by automatic annotation (unreviewed entries).

Sub-pathway: FMN from riboflavin (CTP route)
Step 1 of 1: CTP-dependent riboflavin kinase (EC 2.7.1.161). Genes: ribK (C472_08584, M0DTR5)
  riboflavin + CTP = CDP + FMN + H(+) [RHEA:25021]
